Organism: Sequoiadendron giganteum
Source: MapMan bin assignment (PLAZA 5.0)

Genes assigned to this bin (1):
- SEGI_13716

MapMan bin: RNA biosynthesis > RNA polymerase II-dependent transcription > transcription co-activation > MEDIATOR complex > other components > component MED34
Identifier: 15.3.4.4.5.3
Parent bin: RNA biosynthesis > RNA polymerase II-dependent transcription > transcription co-activation > MEDIATOR complex > other components
